Organism: Gracilinema caldarium DSM 7334, genome GCF_000219725.1 (Spirochaetota); 3 of 8 orthologous groups of one pathway present.

- BioF, 7-keto-8-aminopelargonate synthetase (COG0156; EC 2.3.1.47): SPICA_RS03440 (WP_013968148.1, 401 aa)
- BioB, Biotin synthase (COG0502; EC 2.8.1.6): SPICA_RS09535 (WP_013969300.1, 377 aa)
- BirA2, Biotin-protein ligase (COG0340; EC 6.3.4.15): SPICA_RS02850 (WP_013968034.1, 289 aa), SPICA_RS06670 (WP_013968768.1, 263 aa)
Not found in this genome: UbiE (COG2226), CypX (COG2124), BioW (COG1424), BioA (COG0161), BioD (COG0132)

Pathway or system: Biotin biosynthesis.
